A KEGG organism pathway
Organism: Streptomyces tubercidicus (Prokaryotes > Bacteria > Actinomycetota > Streptomyces)
Genes are placed on KEGG's reference pathway by orthology. The organism may not use every step.

Genes
  STRTU_001062: CoA transferase [K01796; EC 5.1.99.4]
  STRTU_000945: AMP-binding protein [K01897; EC 6.2.1.3]
  STRTU_001115: AMP-binding protein [K01897; EC 6.2.1.3]
  STRTU_003910: AMP-dependent synthetase/ligase [K01897; EC 6.2.1.3]
  STRTU_004520: AMP-dependent synthetase/ligase [K01897; EC 6.2.1.3]
  STRTU_004785: AMP-binding protein [K01897; EC 6.2.1.3]
  STRTU_005270: AMP-dependent synthetase/ligase [K01897; EC 6.2.1.3]
  STRTU_005707: AMP-binding protein [K01897; EC 6.2.1.3]
  STRTU_006247: acyl-CoA synthetase [K01897; EC 6.2.1.3]
  nudC (STRTU_002332): NAD(+) diphosphatase [K03426; EC 3.6.1.22]
  STRTU_005191: choline/carnitine O-acyltransferase [K00624; EC 2.3.1.7]
  STRTU_000515: FAD-binding oxidoreductase [K00803; EC 2.5.1.26]
  STRTU_001046: FAD-binding oxidoreductase [K00273; EC 1.4.3.3]
  STRTU_006085: NADP-dependent isocitrate dehydrogenase [K00031; EC 1.1.1.42]
  STRTU_004589: hydroxymethylglutaryl-CoA lyase [K01640; EC 4.1.3.4]
  STRTU_001371: catalase [K03781; EC 1.11.1.6]
  STRTU_002307: catalase [K03781; EC 1.11.1.6]
  STRTU_002444: catalase [K03781; EC 1.11.1.6]
  STRTU_004717: superoxide dismutase [K04564; EC 1.15.1.1]

This pathway is Peroxisome - Streptomyces tubercidicus.
KEGG pathway stud04146
Class: Cellular Processes > Transport and catabolism

Peroxisomes are essential organelles that play a key role in redox signalling and lipid homeostasis. They contribute to many crucial metabolic processes such as fatty acid oxidation, biosynthesis of ether lipids and free radical detoxification. The biogenesis of peroxisomes starts with the early peroxins PEX3, PEX16 and PEX19 and proceeds via several steps. The import of membrane proteins into peroxisomes needs PEX19 for recognition, targeting and insertion via docking at PEX3. Matrix proteins in the cytosol are recognized by peroxisomal targeting signals (PTS) and transported to the docking complex at the peroxisomal membrane. Peroxisomes' deficiencies lead to severe and often fatal inherited peroxisomal disorders (PD). PDs are usually classified in two groups. The first group is disorders of peroxisome biogenesis which include Zellweger syndrome, and the second group is single peroxisomal enzyme deficiencies.

Related pathways
  Fatty acid degradation; Purine metabolism; Glycerophospholipid metabolism; Ether lipid metabolism; Terpenoid backbone biosynthesis
